Carbohydrate-active enzymes of one genome, by CAZy family (locus or protein name [GenBank protein]).
Glycoside Hydrolases (GH) in 25 proteins; GlycosylTransferases (GT) in 50 proteins; Polysaccharide Lyases (PL) in 3 proteins; Carbohydrate Esterases (CE) in 2 proteins; Carbohydrate-Binding Modules (CBM) in 9 proteins

GH3 (1): LG334_11200 (NagZ) [XKG61789.1]
GH13 (5): LG334_10235 [XKG61609.1]; LG334_10230 (TreS) [XKG61608.1]; LG334_10215 (TreY) [XKG61605.1]; LG334_20050 [XKG59034.1]; LG334_10240 [XKG61610.1]
GH15 (2): LG334_05050 [XKG60638.1]; LG334_08645 [XKG61306.1]
GH23 (3): LG334_11170 [XKG61783.1]; LG334_15705 [XKG58209.1]; LG334_19930 [XKG59011.1]
GH65 (2): LG334_22035 [XKG59404.1]; LG334_02555 [XKG60166.1]
GH73 (1): LG334_21260 [XKG59261.1]
GH77 (1): LG334_17750 (MalQ) [XKG58593.1]
GH102 (1): LG334_00700 [XKG59818.1]
GH103 (1): LG334_11750 [XKG57452.1]
GH186 (1): LG334_22985 [XKG59579.1]
GH191 (1): LG334_15665 [XKG58201.1]
GHnc (2): LG334_00535 [XKG59786.1]; LG334_22020 [XKG59401.1]
GT2 (12): LG334_06005 [XKG60821.1]; LG334_02600 (fragment) [XKG60175.1]; LG334_16995 [XKG61945.1]; LG334_13480 [XKG57782.1]; LG334_07935 [XKG61188.1]; LG334_12250 [XKG57545.1]; LG334_08260 [XKG61246.1]; LG334_22995 (MdoH) [XKG59581.1]; LG334_06960 [XKG61001.1]; LG334_17135 [XKG58477.1]; LG334_08405 [XKG61264.1]; LG334_19945 [XKG59014.1]
GT2+GT2 (1): LG334_17125 [XKG58475.1]
GT4 (20): LG334_17100 [XKG58470.1]; LG334_17150 [XKG58480.1]; LG334_20460 [XKG59112.1]; LG334_08415 [XKG61266.1]; LG334_17190 [XKG58488.1]; LG334_03520 [XKG60346.1]; LG334_21380 [XKG59284.1]; LG334_05470 [XKG60720.1]; LG334_05465 [XKG60719.1]; LG334_17185 [XKG58487.1]; LG334_17180 [XKG58486.1]; LG334_14630 [XKG58004.1]; LG334_08265 (fragment) [XKG61247.1]; LG334_17095 [XKG58469.1]; LG334_14625 [XKG58003.1]; LG334_07050 [XKG61019.1]; LG334_00290 [XKG59743.1]; LG334_08295 [XKG61252.1]; LG334_17230 [XKG58496.1]; LG334_18585 [XKG58753.1]
GT5 (1): LG334_17860 (GlgA) [XKG58613.1]
GT19 (1): LG334_13615 (LpxB) [XKG57809.1]
GT20 (1): LG334_22040 (OtsA) [XKG59405.1]
GT26 (1): LG334_14610 [XKG58000.1]
GT28 (1): LG334_15440 (MurG) [XKG58156.1]
GT30 (1): LG334_20470 [XKG59114.1]
GT35 (2): LG334_17855 [XKG58612.1]; LG334_10300 [XKG61622.1]
GT41 (2): LG334_07445 [XKG61094.1]; LG334_07440 [XKG61093.1]
GT51 (3): LG334_08005 [XKG61202.1]; LG334_01550 [XKG59978.1]; LG334_17895 (MtgA) [XKG58620.1]
GT119 (2): LG334_15435 (FtsW) [XKG58155.1]; LG334_03405 (RodA) [XKG60326.1]
GT121 (1): LG334_08470 [XKG61274.1]
GTnc (1): LG334_07055 [XKG61020.1]
PL5 (1): LG334_13500 [XKG57786.1]
PL14 (2): LG334_15540 [XKG58176.1]; LG334_13495 [XKG57785.1]
CE4 (1): LG334_18005 (PuuE) [XKG58642.1]
CE11 (1): LG334_15475 (LpxC) [XKG58163.1]
CBM2+CBM2 (1): LG334_08670 [XKG61311.1]
CBM2+CBM2+CBMnc (1): LG334_13475 [XKG57781.1]
CBM48+GH13 (4): LG334_15145 (GlgX) [XKG58100.1]; LG334_17755 (GlgX) [XKG58594.1]; LG334_10220 (TreZ) [XKG61606.1]; LG334_10225 (GlgB) [XKG61607.1]
CBM50 (1): LG334_18685 [XKG58773.1]
CBM50+CBM50 (1): LG334_12055 [XKG57509.1]

Together, these records describe Caenispirillum salinarum ADH2-936.